One subsystem of EMBL GEMs Facklamia ignava CCUG 37419, a genome-scale metabolic model of Facklamia ignava CCUG 37419: 7 reactions and 4 genes.
The model file names no subsystems; reactions are grouped by the subsystem or pathway that their identifiers have in BiGG, VMH, KEGG or MetaCyc, so a group may be only a fragment of its pathway.

1. Glycine hydroxymethyltransferase, reversible, EC 2.1.2.1
   L-Serine + 5,6,7,8-Tetrahydrofolate ⇌ Glycine + H2O + 5,10-Methylenetetrahydrofolate  (cytosol)
   Genes: WP_006701046.1

2. Glycine C-acetyltransferase, EC 2.3.1.37
   Acetyl-CoA + Glycine ⇌ L-2-Amino-3-oxobutanoate + Coenzyme A  (cytosol)
   Genes: WP_006700906.1

3. Glycerate kinase, EC 2.7.1.31
   ATP + (R)-Glycerate → D-Glycerate 2-phosphate + ADP + H+  (cytosol)

4. Phosphoglycerate dehydrogenase, EC 1.1.1.95
   3-Phospho-D-glycerate + Nicotinamide adenine dinucleotide → 3-Phosphohydroxypyruvate + H+ + Nicotinamide adenine dinucleotide - reduced  (cytosol)
   Genes: WP_006701008.1

5. Phosphoserine transaminase, EC 2.6.1.52
   3-Phosphohydroxypyruvate + L-Glutamate → 2-Oxoglutarate + O-Phospho-L-serine  (cytosol)

6. D-serine deaminase, EC 4.3.1.18
   D-Serine → Ammonium + Pyruvate  (cytosol)
   Genes: WP_006700723.1

7. L-threonine dehydrogenase, EC 1.1.1.103
   Nicotinamide adenine dinucleotide + L-Threonine → L-2-Amino-3-oxobutanoate + H+ + Nicotinamide adenine dinucleotide - reduced  (cytosol)

Subsystem: Glycine and Serine Metabolism